Lipoprotein biosynthesis (N-acyl transfer) in Gallibacterium genomosp. 2

Class: Protein modification. Proteins placed by automatic annotation (unreviewed entries).

Member: apolipoprotein N-acyltransferase (EC 2.3.1.269). Genes: lnt (P375_06105, A0A0A2XMZ7)
  N-terminal S-1,2-diacyl-sn-glyceryl-L-cysteinyl-[lipoprotein] + a glycerophospholipid = N-acyl-S-1,2-diacyl-sn-glyceryl-L-cysteinyl-[lipoprotein] + a 2-acyl-sn-glycero-3-phospholipid + H(+) [RHEA:48228]
